# Glycine, serine and threonine metabolism - Sclerotinia sclerotiorum
KEGG pathway ssl00260
Organism: Sclerotinia sclerotiorum (Eukaryotes > Fungi > Ascomycetes > Leotiomycetes)
Derived from the reference map by orthology, which does not show that the pathway is active here.
Class: Metabolism > Amino acid metabolism

Serine is derived from 3-phospho-D-glycerate, an intermediate of glycolysis, and glycine is derived from serine. Threonine is an essential amino acid, which animals cannot synthesize. In bacteria and plants, threonine is derived from aspartate.

## Threonine biosynthesis, aspartate => homoserine => threonine (module M00018, complete in this genome)
1) L-Aspartate => 4-Phospho-L-aspartate. ATP + L-Aspartate <=> ADP + 4-Phospho-L-aspartate (R00480, EC 2.7.2.4). Catalysed by aspartate kinase: SS1G_00574.
2) 4-Phospho-L-aspartate => L-Aspartate 4-semialdehyde. L-Aspartate 4-semialdehyde + Orthophosphate + NADP+ <=> 4-Phospho-L-aspartate + NADPH + H+ (R02291, EC 1.2.1.11). Catalysed by aspartate-semialdehyde dehydrogenase: SS1G_13162.
3) L-Aspartate 4-semialdehyde <=> L-Homoserine. L-Homoserine + NAD+ <=> L-Aspartate 4-semialdehyde + NADH + H+ (R01773, EC 1.1.1.3). Catalysed by homoserine dehydrogenase: SS1G_14424. Alternatively: L-Homoserine + NADP+ <=> L-Aspartate 4-semialdehyde + NADPH + H+ (R01775, EC 1.1.1.3). Catalysed by homoserine dehydrogenase: SS1G_14424.
4) L-Homoserine => O-Phospho-L-homoserine. ATP + L-Homoserine <=> ADP + O-Phospho-L-homoserine (R01771, EC 2.7.1.39). Catalysed by homoserine kinase: SS1G_00305.
5) O-Phospho-L-homoserine => L-Threonine. O-Phospho-L-homoserine + H2O <=> L-Threonine + Orthophosphate (R01466, EC 4.2.3.1). Catalysed by threonine synthase: SS1G_13483.

## Serine biosynthesis, glycerate-3P => serine (module M00020, complete in this genome)
1) 3-Phospho-D-glycerate <=> 3-Phosphonooxypyruvate. 3-Phospho-D-glycerate + NAD+ <=> 3-Phosphonooxypyruvate + NADH + H+ (R01513, EC 1.1.1.95). Catalysed by D-3-phosphoglycerate dehydrogenase / 2-oxoglutarate reductase: SS1G_00194, SS1G_09516.
2) 3-Phosphonooxypyruvate <=> O-Phospho-L-serine. O-Phospho-L-serine + 2-Oxoglutarate <=> 3-Phosphonooxypyruvate + L-Glutamate (R04173, EC 2.6.1.52). Catalysed by phosphoserine aminotransferase: SS1G_09049.
3) O-Phospho-L-serine => L-Serine. O-Phospho-L-serine + H2O <=> L-Serine + Orthophosphate (R00582, EC 3.1.3.3). Catalysed by phosphoserine phosphatase: SS1G_04321.

## Glycine cleavage system (module M00621, complete in this genome)
1) Glycine + Lipoylprotein <=> [Protein]-S8-aminomethyldihydrolipoyllysine + CO2 (R03425, EC 1.4.4.2). Catalysed by glycine cleavage system P protein (glycine dehydrogenase): SS1G_03477.
2) [Protein]-S8-aminomethyldihydrolipoyllysine + Tetrahydrofolate <=> Dihydrolipoylprotein + 5,10-Methylenetetrahydrofolate + Ammonia (R04125, EC 2.1.2.10). Catalysed by glycine cleavage system T protein (aminomethyltransferase): SS1G_06759.
3) Dihydrolipoylprotein => Lipoylprotein. Dihydrolipoylprotein + NAD+ <=> Lipoylprotein + NADH + H+ (R03815, EC 1.8.1.4). Catalysed by dihydrolipoyl dehydrogenase: SS1G_11008.
4) From the substrate of step 2: Glycine + Tetrahydrofolate => Ammonia + 5,10-Methylenetetrahydrofolate. Glycine + Tetrahydrofolate + NAD+ <=> 5,10-Methylenetetrahydrofolate + Ammonia + CO2 + NADH + H+ (R01221, EC 1.4.1.27). Catalysed by glycine cleavage system P protein (glycine dehydrogenase): SS1G_03477; dihydrolipoyl dehydrogenase: SS1G_11008; glycine cleavage system T protein (aminomethyltransferase): SS1G_06759; glycine cleavage system H protein: SS1G_00048.

## Cysteine biosynthesis, homocysteine + serine => cysteine (module M00338, complete in this genome)
1) L-Serine + L-Homocysteine => L-Cystathionine. L-Serine + L-Homocysteine <=> L-Cystathionine + H2O (R01290, EC 4.2.1.22). Catalysed by cystathionine beta-synthase: SS1G_08916.
2) L-Cystathionine <=> L-Cysteine. L-Cystathionine + H2O <=> L-Cysteine + Ammonia + 2-Oxobutanoate (R01001, EC 4.4.1.1). Catalysed by cystathionine gamma-lyase: SS1G_01702.

## Betaine degradation, bacteria, betaine => pyruvate (module M00975, partly present)
1) Betaine => N,N-Dimethylglycine. Reaction R13016. No gene is listed for this step.
2) N,N-Dimethylglycine => Sarcosine. Reaction R01564 or R01565 or R13028. No gene is listed for this step.
3) Sarcosine => Glycine. Sarcosine + H2O + Oxygen <=> Glycine + Formaldehyde + Hydrogen peroxide (R00610, EC 1.5.3.1). Catalysed by sarcosine oxidase / L-pipecolate oxidase: SS1G_06695, SS1G_14288.
4) Glycine <=> L-Serine. 5,10-Methylenetetrahydrofolate + Glycine + H2O <=> Tetrahydrofolate + L-Serine (R00945, EC 2.1.2.1). Catalysed by glycine hydroxymethyltransferase: SS1G_03729, SS1G_11816.
5) L-Serine => Pyruvate. L-Serine <=> Pyruvate + Ammonia (R00220, EC 4.3.1.17, 4.3.1.19). Catalysed by threonine dehydratase: SS1G_03854, SS1G_13109; L-serine/L-threonine ammonia-lyase: SS1G_06079.

## Further reactions
* Betaine aldehyde => Betaine. Betaine aldehyde + NAD+ + H2O <=> Betaine + NADH + 2 H+ (R02565, EC 1.2.1.8). Catalysed by betaine-aldehyde dehydrogenase: SS1G_03149.
* Betaine aldehyde => Betaine. Betaine aldehyde + NADP+ + H2O <=> Betaine + NADPH + 2 H+ (R02566, EC 1.2.1.8). Catalysed by betaine-aldehyde dehydrogenase: SS1G_03149.
* L-Threonine <=> Glycine. L-Threonine <=> Glycine + Acetaldehyde (R00751, EC 4.1.2.48). Catalysed by threonine aldolase: SS1G_01438.
* Glycine => Glyoxylate. Glycine + H2O + Oxygen <=> Glyoxylate + Ammonia + Hydrogen peroxide (R00366, EC 1.4.3.3). Catalysed by D-amino-acid oxidase: SS1G_08525, SS1G_13657.
* Aminoacetone => Methylglyoxal. Aminoacetone + H2O + Oxygen <=> Methylglyoxal + Ammonia + Hydrogen peroxide (R02529, EC 1.4.3.21). Catalysed by primary-amine oxidase: SS1G_04591, SS1G_11146, SS1G_12311.
* Glycine <=> Glyoxylate. Glycine + 2-Oxoglutarate <=> Glyoxylate + L-Glutamate (R00372, EC 2.6.1.44). Catalysed by alanine-glyoxylate transaminase / serine-glyoxylate transaminase / serine-pyruvate transaminase: SS1G_10169.
* Glycine => 5-Aminolevulinate. Succinyl-CoA + Glycine <=> 5-Aminolevulinate + CoA + CO2 (R00830, EC 2.3.1.37). Catalysed by 5-aminolevulinate synthase: SS1G_06936.
* Glycine <=> L-Allothreonine. L-Allothreonine <=> Glycine + Acetaldehyde (R06171, EC 4.1.2.48). Catalysed by threonine aldolase: SS1G_01438.
* L-Allothreonine => L-2-Amino-3-oxobutanoic acid. L-Allothreonine + NADP+ <=> L-2-Amino-3-oxobutanoic acid + NADPH + H+ (R10851, EC 1.1.1.381). Catalysed by 3-hydroxy acid dehydrogenase / malonic semialdehyde reductase: SS1G_13805.
* L-Threonine => 2-Oxobutanoate. L-Threonine <=> 2-Oxobutanoate + Ammonia (R00996, EC 4.3.1.19). Catalysed by threonine dehydratase: SS1G_03854, SS1G_13109; L-serine/L-threonine ammonia-lyase: SS1G_06079.
* L-Serine <=> Hydroxypyruvate. L-Serine + Pyruvate <=> Hydroxypyruvate + L-Alanine (R00585, EC 2.6.1.51). Catalysed by alanine-glyoxylate transaminase / serine-glyoxylate transaminase / serine-pyruvate transaminase: SS1G_10169.
* L-Serine <=> Glycine. L-Serine + Glyoxylate <=> Hydroxypyruvate + Glycine (R00588, EC 2.6.1.45). Catalysed by alanine-glyoxylate transaminase / serine-glyoxylate transaminase / serine-pyruvate transaminase: SS1G_10169.
* D-Serine <=> Pyruvate. D-Serine <=> Pyruvate + Ammonia (R00221, EC 4.3.1.18). Catalysed by D-serine ammonia-lyase: SS1G_06129.
* L-Serine => L-Cysteine. L-Serine + Hydrogen sulfide <=> L-Cysteine + H2O (R00891, EC 4.2.1.22). Catalysed by cystathionine beta-synthase: SS1G_08916.
* L-Serine => L-Tryptophan. L-Serine + Indoleglycerol phosphate <=> L-Tryptophan + D-Glyceraldehyde 3-phosphate + H2O (R02722, EC 4.2.1.20). Catalysed by tryptophan synthase: SS1G_08114.
* D-Glycerate => 3-Phospho-D-glycerate. ATP + D-Glycerate <=> ADP + 3-Phospho-D-glycerate (R01514, EC 2.7.1.31). Catalysed by D-glycerate 3-kinase: SS1G_09946.
* 2-Phospho-D-glycerate <=> 3-Phospho-D-glycerate (R01518, EC 5.4.2.12). Catalysed by 2,3-bisphosphoglycerate-independent phosphoglycerate mutase: SS1G_11015.

## Compounds on the reference map, across all species
CO2; Ammonia; Pyruvate; Glycine; Glyoxylate; L-Aspartate; L-Serine; L-Tryptophan; L-Cysteine; Tetrahydrofolate; 2-Oxobutanoate; Choline; 5,10-Methylenetetrahydrofolate; Hydroxypyruvate; L-Threonine; 3-Phospho-D-glycerate; Sarcosine; D-Glycerate; L-Homoserine; Creatine; 5-Aminolevulinate; L-Aspartate 4-semialdehyde; Methylglyoxal; Betaine aldehyde; Guanidinoacetate; 2-Phospho-D-glycerate; Betaine; D-Serine; 1,3-Diaminopropane; O-Phospho-L-serine; N,N-Dimethylglycine; O-Phospho-L-homoserine; [Protein]-S8-aminomethyldihydrolipoyllysine; Aminoacetone; Lipoylprotein; L-Cystathionine; Phosphatidylserine; Dihydrolipoylprotein; 4-Phospho-L-aspartate; (R)-1-Aminopropan-2-ol; 3-Phosphonooxypyruvate; L-2,4-Diaminobutanoate; L-2-Amino-3-oxobutanoic acid; L-Allothreonine; Ectoine; N(gamma)-Acetyldiaminobutyrate; 5-Hydroxyectoine; N(alpha)-Acetyl-L-2,4-diaminobutyrate

## Modules complete in this genome
* Serine biosynthesis, glycerate-3P => serine (M00020)
* Cysteine biosynthesis, homocysteine + serine => cysteine (M00338)
* Threonine biosynthesis, aspartate => homoserine => threonine (M00018)
* Glycine cleavage system (M00621)

## Related pathways
* Glycolysis / Gluconeogenesis; Citrate cycle (TCA cycle); Purine metabolism; Alanine, aspartate and glutamate metabolism; Cysteine and methionine metabolism; Valine, leucine and isoleucine biosynthesis; Lysine biosynthesis; Arginine and proline metabolism; Cyanoamino acid metabolism; D-Amino acid metabolism; Glycerophospholipid metabolism; Sphingolipid metabolism; Pyruvate metabolism; Glyoxylate and dicarboxylate metabolism; Propanoate metabolism; Methane metabolism; Porphyrin metabolism; Sulfur metabolism
